MapMan bin: Protein biosynthesis > organelle machinery > mitochondrial ribosome > large ribosomal subunit proteome > component mtRPL33
Species: Ananas comosus
Database: MapMan bin assignment (PLAZA 5.0)
Identifier: 17.7.1.1.28
Parent bin: Protein biosynthesis > organelle machinery > mitochondrial ribosome > large ribosomal subunit proteome

Genes assigned to this bin (3):
- Aco022187
- Aco010467
- Aco022186
